Selenocompound metabolism in Debaryomyces hansenii (strain ATCC 36239 / CBS 767 / JCM 1990 / NBRC 0083 / IGC 2968)
Subsystem of Path2Models BMID000000141580, a genome-scale metabolic model of Debaryomyces hansenii (strain ATCC 36239 / CBS 767 / JCM 1990 / NBRC 0083 / IGC 2968). It holds 9 reactions and 8 genes.
The model assigns no subsystems; reactions are grouped by the KEGG pathway of their KEGG reaction, so a group may be only a fragment of its pathway. Arrows are two-way because the pipeline did not curate directions.

reaction | equation | compartment | EC | gene rule | PMID
MNXR15372_i: Hydrogen selenide:NADP+ oxidoreductase | 2 H(+) + 3 H2O + 3 NADP(+) + hydrogen selenide ⇌ 5 H(+) + selenous acid + 3 NADPH | intracellular | 1.8.1.2, 1.8.1.9 | TRR1 | -
MNXR59707_i: Selenomethionine methanethiol-lyase (deaminating) | NH4(+) + 2-oxobutanoate + methylselenol ⇌ L-selenomethionine + H2O | intracellular | 4.4.1.1, 4.4.1.11 | CYS3 | -
MNXR59708_i: Selenomethionine:tRNAMet ligase (AMP-forming) | diphosphate(3-) + AMP + Sem-tRNA(Met) ⇌ L-selenomethionine + ATP + tRNA(Met) | intracellular | 6.1.1.10 | MSM1 or MES1 | -
MNXR61122_i: 5-methyltetrahydropteroyltri-L-glutamate:L-selenohomocysteine Se-methyltransferase | 5 H(+) + L-selenomethionine + tetrahydropteroyltri-L-glutamate(4-) ⇌ 5 H(+) + selenohomocysteine + 5-methyltetrahydropteroyltri-L-glutamate(4-) | intracellular | 2.1.1.13, 2.1.1.14 | MET6 | -
MNXR15847_i: Selenocystathionine L-homocysteine-lyase (deaminating) | 2 H(+) + NH4(+) + pyruvate + selenohomocysteine ⇌ 2 H(+) + L-selenocystathionine + H2O | intracellular | 4.4.1.8 | DEHA2A06798g | -
MNXR15849_i: O-phosphorylhomoserine:selenocysteine Se-(3-amino-3-carboxypropyl)transferase | H(+) + O-phosphonato-L-homoserine(2-) + L-selenocysteine zwitterion ⇌ H(+) + L-selenocystathionine + phosphate | intracellular | 2.5.1.-, 2.5.1.48 | STR2 | -
MNXR11613_i: O4-succinyl-L-homoserine:L-selenocysteine Se-(3-amino-3-carboxypropyl)transferase | H(+) + L-selenocystathionine + succinate(2-) ⇌ L-selenocysteine zwitterion + O-succinyl-L-homoserinate(1-) | intracellular | 2.5.1.48 | STR2 | -
MNXR55908_i: ATP:selenate adenylyltransferase | 2 H(+) + selenic acid + ATP ⇌ 2 H(+) + diphosphate(3-) + adenosine 5'-phosphoselenate | intracellular | 2.7.7.4 | MET3 | -
MNXR61128_i: methaneselenol:NADP+ oxidoreductase | 2 H2O + 2 NADP(+) + methylselenol ⇌ 2 H(+) + Methylselenic acid + 2 NADPH | intracellular | 1.8.1.9 | TRR1 | -

Genes: TRR1, MSM1, MES1, CYS3, STR2, MET3, DEHA2A06798g, MET6